EMBL GEMs Desulfatibacillum aliphaticivorans DSM 15576: Inorganic Ion Transport and Metabolism
Organism: Desulfatibacillum aliphaticivorans DSM 15576
30 reactions and 24 genes.
The model file names no subsystems; reactions are grouped by the subsystem or pathway that their identifiers have in BiGG, VMH, KEGG or MetaCyc, so a group may be only a fragment of its pathway.

- Calcium [cytosol] + Sodium [periplasm] <-> Sodium [cytosol] + Calcium [periplasm]. Calcium / sodium antiporter (1:1), encoded by WP_028316108.1.
- H+ [cytosol] + 2 Chloride [periplasm] -> 2 Chloride [cytosol] + H+ [periplasm]. Chloride transport out via proton antiport (2:1) (periplasm), encoded by WP_015947625.1.
- Cu2+ [periplasm] -> Cu2+ [cytosol]. Copper transport in via permease (no H+), no gene assigned.
- Reduced FMN + Isethionic acid + O2 -> FMN + Glycolaldehyde + H+ + H2O + Sulfite in the cytosol. FMNH2-dependent monooxygenase (EC 1.14.14.5), no gene assigned.
- Ethanesulfonate + Reduced FMN + O2 -> Acetaldehyde + FMN + H+ + H2O + Sulfite in the cytosol. FMNH2-dependent monooxygenase (ethanesulfonate), no gene assigned.
- Butanesulfonate + Reduced FMN + O2 -> Butanal + FMN + H+ + H2O + Sulfite in the cytosol. FMNH2-dependent monooxygenase (butanesulfonate) (EC 1.14.14.5), no gene assigned.
- Reduced FMN + O2 + Sulfoacetate -> FMN + Glyoxylate + H+ + H2O + Sulfite in the cytosol. FMNH2-dependent monooxygenase (sulfoacetate), no gene assigned.
- ATP [cytosol] + H2O [cytosol] + Fe2+ [periplasm] -> ADP [cytosol] + Fe2+ [cytosol] + H+ [cytosol] + Phosphate [cytosol]. Iron (II) transport via ABC system (periplasm), encoded by WP_028314533.1 or WP_028315269.1.
- ATP [cytosol] + H2O [cytosol] + Fe-enterobactin [periplasm] -> ADP [cytosol] + Fe-enterobactin [cytosol] + H+ [cytosol] + Phosphate [cytosol]. Fe-enterobactin transport via ABC system (periplasm) (EC 3.6.3.34), no gene assigned.
- 2 Fe-enterobactin + Reduced riboflavin -> 2 Enterochelin + 2 Fe2+ + 2 H+ + Riboflavin in the cytosol. Fe-enterobactin reduction (Fe(III)-unloading), no gene assigned.
- Enterochelin [periplasm] + H+ [periplasm] -> H+ [cytosol] + Enterochelin [extracellular space]. Enterochelin transport (secretion periplasm), encoded by WP_028315603.1 or WP_028316000.1.
- ATP [cytosol] + H2O [cytosol] + Magnesium [periplasm] -> ADP [cytosol] + H+ [cytosol] + Magnesium [cytosol] + Phosphate [cytosol]. Magnesium (Mg+2) ABC transporter (ubtake, periplasm) (EC 3.6.3.2), encoded by WP_012609197.1.
- Mn2+ [cytosol] + H+ [periplasm] -> H+ [cytosol] + Mn2+ [periplasm]. Manganese (Mn+2) transport out via proton antiport (periplasm), encoded by WP_028313625.1.
- ATP [cytosol] + H2O [cytosol] + Molybdate [periplasm] -> ADP [cytosol] + H+ [cytosol] + Molybdate [cytosol] + Phosphate [cytosol]. Molybdate transport via ABC system (periplasm) (EC 3.6.3.29), encoded by WP_028316424.1 and WP_028316425.1 and WP_028316426.1.
- Sodium [cytosol] + H+ [periplasm] -> H+ [cytosol] + Sodium [periplasm]. Sodium transport out via proton antiport (cytoplasm to periplasm), encoded by WP_028314820.1 or WP_051327269.1.
- Ammonium [periplasm] <-> Ammonium [cytosol]. Ammonia reversible transport (periplasm), encoded by WP_015949806.1 (can also be spontaneous).
- ATP [cytosol] + H2O [cytosol] + Salmochelin-S4-Fe-III [periplasm] -> ADP [cytosol] + H+ [cytosol] + Phosphate [cytosol] + Salmochelin-S4-Fe-III [cytosol]. Salmochelin S4 Fe III transport via ABC system periplasm, no gene assigned.
- Reduced riboflavin + 2 Salmochelin-S4-Fe-III -> 2 Fe2+ + 2 H+ + Riboflavin + 2 Salmochelin-S4 in the cytosol. Salmochelin S4 Fe III reduction Fe III unloading, no gene assigned.
- H+ [periplasm] + Salmochelin-S4 [periplasm] -> H+ [cytosol] + Salmochelin-S4 [extracellular space]. Salmochelin S4 transport secretion periplasm, no gene assigned.
- ATP [cytosol] + H2O [cytosol] + Sulfate [periplasm] -> ADP [cytosol] + H+ [cytosol] + Phosphate [cytosol] + Sulfate [cytosol]. Sulfate transport via ABC system (periplasm) (EC 3.6.3.25), encoded by WP_028316424.1 and WP_028316425.1 and WP_028316426.1.
- Cadmium [cytosol] + H+ [periplasm] -> H+ [cytosol] + Cadmium [periplasm]. Cadmium (Cd+2) transport out via proton antiport (periplasm), encoded by WP_028313625.1.
- Cadmium [periplasm] -> Cadmium [cytosol]. Cadmium (+2) transport in via permease (no H+), no gene assigned.
- ATP [cytosol] + H2O [cytosol] + Co2+ [periplasm] -> ADP [cytosol] + Co2+ [cytosol] + H+ [cytosol] + Phosphate [cytosol]. Cobalt II transport via ABC system periplasm I, encoded by WP_012611128.1 and WP_028314828.1 and WP_028315076.1.
- Co2+ [cytosol] + H+ [periplasm] -> H+ [cytosol] + Co2+ [periplasm]. Cobalt (Co+2) transport out via proton antiport (periplasm), encoded by WP_028313625.1.
- H+ [periplasm] + Potassium [periplasm] -> H+ [cytosol] + Potassium [cytosol]. Potassium transport in via proton symport (periplasm), encoded by WP_028314884.1 or WP_028316981.1 or (WP_028316980.1 and WP_028316981.1).
- Potassium [cytosol] + H+ [periplasm] -> H+ [cytosol] + Potassium [periplasm]. Potassium transport out via proton antiport (periplasm), encoded by WP_028313571.1 or WP_051327269.1.
- Nickel [cytosol] + H+ [periplasm] -> H+ [cytosol] + Nickel [periplasm]. Nickle (Ni+2) transport out via proton antiport (periplasm), encoded by WP_028313625.1.
- ATP [cytosol] + H2O [cytosol] + Nickel [periplasm] -> ADP [cytosol] + H+ [cytosol] + Nickel [cytosol] + Phosphate [cytosol]. Nickel transport via ABC system (uptake, periplasm) (EC 3.6.3.24), encoded by WP_012611128.1 and WP_028314828.1 and WP_028315076.1.
- Zinc [cytosol] + H+ [periplasm] -> H+ [cytosol] + Zinc [periplasm]. Zinc (Zn+2) transport out via proton antiport (periplasm), encoded by WP_028313625.1.
- ATP [cytosol] + H2O [cytosol] + Zinc [periplasm] -> ADP [cytosol] + H+ [cytosol] + Phosphate [cytosol] + Zinc [cytosol]. Zinc (Zn+2) transport via ABC system (periplasm) (EC 3.6.3.5), encoded by WP_015947151.1 and WP_015947152.1 and WP_028313291.1.

Genes: WP_028316108.1, WP_028313625.1, WP_015947625.1, WP_012611128.1, WP_028314828.1, WP_028315076.1, WP_028314533.1, WP_028315269.1, WP_028315603.1, WP_028316000.1, WP_028314884.1, WP_028316981.1, WP_028316980.1, WP_028313571.1, WP_051327269.1, WP_012609197.1, WP_028316424.1, WP_028316425.1, WP_028316426.1, WP_028314820.1, WP_015949806.1, WP_015947151.1, WP_015947152.1, WP_028313291.1